# RNA processing > organelle machinery > RNA modification

Organism: Trifolium pratense
Source: MapMan bin assignment (PLAZA 5.0)

RNA processing > organelle machinery > RNA modification > tRNA modification (2):
TPR.G35035, TPR.G34614

RNA processing > organelle machinery > RNA modification > rRNA methylation (1):
TPR.G12020

RNA processing > organelle machinery > RNA modification > C-to-U RNA editing (71):
TPR.G10060 TPR.G10732 TPR.G12275 TPR.G12286 TPR.G12443 TPR.G12650 TPR.G12723 TPR.G14181 TPR.G14627 TPR.G15481 TPR.G17154 TPR.G17463 TPR.G18707 TPR.G2000 TPR.G2089 TPR.G2112 TPR.G22769 TPR.G22781 TPR.G23385 TPR.G23875 TPR.G24879 TPR.G25166 TPR.G2608 TPR.G26575 TPR.G26781
TPR.G26847 TPR.G27730 TPR.G28240 TPR.G28491 TPR.G28944 TPR.G29776 TPR.G30381 TPR.G31326 TPR.G32121 TPR.G3225 TPR.G32546 TPR.G32668 TPR.G3273 TPR.G33222 TPR.G33236 TPR.G33472 TPR.G33477 TPR.G33639 TPR.G33893 TPR.G34057 TPR.G34116 TPR.G34444 TPR.G34582 TPR.G34635 TPR.G34884
TPR.G35504 TPR.G35815 TPR.G36663 TPR.G36896 TPR.G37093 TPR.G37999 TPR.G38179 TPR.G38622 TPR.G38623 TPR.G38681 TPR.G39129 TPR.G4102 TPR.G4174 TPR.G5580 TPR.G6782 TPR.G7600 TPR.G7614 TPR.G7783 TPR.G7838 TPR.G8642 TPR.G9970

RNA processing > organelle machinery > RNA modification > A-to-I RNA editing (1):
- TPR.G24201

Identifier: 16.11.3
Parent bin: RNA processing > organelle machinery
Child terms with annotated genes: RNA processing > organelle machinery > RNA modification > tRNA modification (2); RNA processing > organelle machinery > RNA modification > rRNA methylation (1); RNA processing > organelle machinery > RNA modification > C-to-U RNA editing (71); RNA processing > organelle machinery > RNA modification > A-to-I RNA editing (1)
